A KEGG organism pathway
Organism: Archangium gephyra (Prokaryotes > Bacteria > Myxococcota > Archangium)
Projected from a reference pathway through KEGG orthologs, so not all of it need apply to this organism.

[Interactions and regulation (reference wiring, genes placed by orthology)]
Orthophosphate is linked to AA314_02651 [phoR]/AA314_03817 [phoR]/AA314_04093 [phoR] (relation type not given).
AA314_02651 [phoR]/AA314_03817 [phoR]/AA314_04093 [phoR] activates AA314_04090 [phoB] group (AA314_04090 [phoB], AA314_04094 [phoB], AA314_07918 [phoB], AA314_09217 [phoB]) by phosphorylation.
AA314_01659 [narL] induces expression of AA314_03396 [narI].
AA314_05666 [glnD] activates AA314_02112 [glnB].
Zinc cation/Lead is linked to AA314_00804 [zraS] group (AA314_00804 [zraS], AA314_02355 [zraS], AA314_03684 [zraS], AA314_05962 [zraS], AA314_06237 [zraS], AA314_06239 [zraS], AA314_08695 [zraS]) (relation type not given).
AA314_00804 [zraS] group activates AA314_00017 [zraR] group (AA314_00017 [zraR], AA314_02505 [zraR], AA314_05983 [zraR], AA314_07341 [zraR], AA314_08514 [zraR], AA314_10039 [zraR]) by phosphorylation.
Nitrogen is linked to AA314_02482 [ntrY] (relation type not given).
AA314_02482 [ntrY] activates AA314_02477 [ntrX] by phosphorylation.
AA314_02477 [ntrX] induces expression of AA314_00095 [nifA]/AA314_05768 [nifA].
AA314_01623 [glnG]/AA314_03998 [glnG] induces expression of AA314_00094 [glnA]/AA314_08032 [glnA]/AA314_09460 [glnA].
AA314_02348 [atoC] group (AA314_02348 [atoC], AA314_02420 [atoC], AA314_03465 [atoC], AA314_03683 [atoC], AA314_05058 [atoC], AA314_06236 [atoC], AA314_06328 [atoC], AA314_08280 [atoC]) induces expression of AA314_01651 [atoE] and AA314_04552 [ACAT]/AA314_05492 [ACAT].
AA314_08288 [pilS] activates the complex of AA314_08287 [pilR] + AA314_02155 [rpoN] by phosphorylation.
The complex of AA314_08287 [pilR] + AA314_02155 [rpoN] induces expression of AA314_04902 [pilA]/AA314_07645 [pilA]/AA314_08283 [pilA].
The complex of AA314_02028 [cheA] group (AA314_02028 [cheA], AA314_03635 [cheA], AA314_04169 [cheA], AA314_06030 [cheA], AA314_07066 [cheA], AA314_07605 [cheA], AA314_08707 [cheA], AA314_09423 [cheA], AA314_09632 [cheA], AA314_09745 [cheA], AA314_09757 [cheA]) + AA314_00890 [mcp] group (AA314_00890 [mcp], AA314_06805 [mcp], AA314_06922 [mcp], AA314_07846 [mcp], AA314_09426 [mcp], AA314_09629 [mcp], AA314_09631 [mcp], AA314_09634 [mcp], AA314_09744 [mcp], AA314_09754 [mcp], AA314_09755 [mcp]) + AA314_03631 [cheW] group (AA314_03631 [cheW], AA314_04170 [cheW], AA314_04171 [cheW], AA314_07067 [cheW], AA314_07071 [cheW], AA314_07607 [cheW], AA314_07609 [cheW], AA314_09425 [cheW], AA314_09630 [cheW], AA314_09633 [cheW], AA314_09740 [cheW], AA314_09743 [cheW], AA314_09753 [cheW]) activates AA314_01351 [cheY] group (AA314_01351 [cheY], AA314_04168 [cheY], AA314_04188 [cheY], AA314_08692 [cheY], AA314_08711 [cheY], AA314_08742 [cheY], AA314_09424 [cheY]) and AA314_03636 [cheB] group (AA314_03636 [cheB], AA314_04174 [cheB], AA314_06029 [cheB], AA314_07604 [cheB], AA314_08706 [cheB], AA314_09627 [cheB], AA314_09746 [cheB], AA314_10017 [cheB], AA314_01413 [cheBR]) by phosphorylation.
AA314_03636 [cheB] group inhibits AA314_00890 [mcp] group by demethylation.
AA314_03637 [cheR] group (AA314_03637 [cheR], AA314_04173 [cheR], AA314_06028 [cheR], AA314_07070 [cheR], AA314_07588 [cheR], AA314_07608 [cheR], AA314_08709 [cheR], AA314_09628 [cheR], AA314_09741 [cheR], AA314_09752 [cheR], AA314_09882 [cheR], AA314_01413 [cheBR]) activates AA314_00890 [mcp] group by methylation.
AA314_02099 [pleD] is linked to 3',5'-Cyclic diGMP (relation type not given).
Oxygen is linked to AA314_02603 [fixL]/AA314_06166 [fixL] (relation type not given).
AA314_09440 [regB] activates AA314_09439 [regA] by phosphorylation.
AA314_09439 [regA] induces expression of AA314_00095 [nifA]/AA314_05768 [nifA], AA314_03415 [ccoNO], AA314_03416 [ccoQ], AA314_03417 [ccoP], AA314_09674 [cydA] and AA314_09673 [cydB].
3-Hydroxy-palmitic acid methyl ester is linked to AA314_01426 [phcS] (relation type not given).

[Genes]
AA314_02651: Phosphate regulon sensor protein PhoR [K07636; EC 2.7.13.3]
AA314_03817: Sensory box histidine kinase [K07636; EC 2.7.13.3]
AA314_04093: Phosphate regulon sensor protein PhoR [K07636; EC 2.7.13.3]
AA314_04090: Phosphate regulon transcriptional regulatory protein PhoB [K07657]
AA314_04094: Phosphate regulon transcriptional regulatory protein PhoB [K07657]
AA314_07918: Phosphate regulon transcriptional regulatory protein PhoB [K07657]
AA314_09217: Phosphate regulon transcriptional regulatory protein PhoB [K07657]
AA314_00733: Hypothetical protein [K01113; EC 3.1.3.1]
AA314_01991: Phosphodiesterase/alkaline phosphatase D [K01113; EC 3.1.3.1]
AA314_05228: Phosphodiesterase/alkaline phosphatase D-like protein [K01113; EC 3.1.3.1]
AA314_07793: Hypothetical protein [K01113; EC 3.1.3.1]
AA314_02840: Phosphate ABC transporter, periplasmic phosphate-binding protein PstS [K02040]
AA314_04089: Phosphate ABC transporter, periplasmic phosphate-binding protein PstS [K02040]
AA314_07389: Phosphate ABC transporter, periplasmic phosphate-binding protein PstS [K02040]
AA314_01046: Hypothetical protein [K04771; EC 3.4.21.107]
AA314_06265: HtrA protease/chaperone protein [K04771; EC 3.4.21.107]
AA314_06671: HtrA protease/chaperone protein [K04771; EC 3.4.21.107]
AA314_07840: HtrA protease/chaperone protein [K04771; EC 3.4.21.107]
AA314_09197: HtrA protease/chaperone protein [K04771; EC 3.4.21.107]
AA314_01564: Heavy metal RND efflux outer membrane protein, CzcC family [K07796]
AA314_01563: Putative Co/Zn/Cd efflux system membrane fusion protein [K07798]
AA314_01562: Cobalt-zinc-cadmium resistance protein CzcA [K07787]
AA314_07457: RNA polymerase sigma factor for flagellar operon [K02405]
AA314_01544: Heme A synthase, cytochrome oxidase biogenesis protein Cox15-CtaA [K02259; EC 1.17.99.9]
AA314_09977: Chemotaxis protein methyltransferase CheR [K07654; EC 2.7.13.3]
AA314_00456: Chromosomal replication initiator protein DnaA [K02313]
AA314_09004: Beta-lactamase [K08641; EC 3.4.13.22]
AA314_01790: D-alanyl-D-alanine carboxypeptidase [K07260; EC 3.4.17.14]
AA314_06588: Vancomycin B-type resistance protein VanW [K18346]
AA314_06592: Lanthionine biosynthesis protein LanB [K20483; EC 3.13.2.4]
AA314_06591: Lanthionine biosynthesis cyclase LanC [K20484; EC 3.13.2.4]
AA314_00711: NAD-dependent malic enzyme [K00027; EC 1.1.1.38]
AA314_02583: Sensor histidine kinase [K08082; EC 2.7.13.3]
AA314_08127: Autolysin sensor kinase [K08082; EC 2.7.13.3]
AA314_01942: putative ABC transporter ATP-binding protein [K09697; EC 7.2.2.4]
AA314_09558: ABC-type Na+ transport system, ATPase component [K09697; EC 7.2.2.4]
AA314_01941: ABC-type Na+ efflux pump, permease component [K09696]
AA314_09557: ABC-type Na+ efflux pump, permease component [K09696]
AA314_01659: two component transcriptional regulator, LuxR family [K07684]
AA314_03396: Respiratory nitrate reductase gamma chain [K00374; EC 1.7.5.1, 1.7.99.-]
AA314_03685: Hypothetical protein [K02651]
AA314_04304: Hypothetical protein [K02651]
AA314_04310: Flp pilus assembly protein RcpC/CpaB [K02279]
AA314_06533: Type II/IV secretion system secretin RcpA/CpaC, associated with Flp pilus assembly [K02280]
AA314_01691: Type II/IV secretion system ATP hydrolase TadA/VirB11/CpaF, TadA subfamily [K02283; EC 7.4.2.8]
AA314_06532: Type II/IV secretion system ATP hydrolase TadA/VirB11/CpaF, TadA subfamily [K02283; EC 7.4.2.8]
AA314_04311: Flp pilus assembly protein TadB [K12510]
AA314_04312: Type II/IV secretion system protein TadC, associated with Flp pilus assembly [K12511]
AA314_05666: Protein-PII uridylyltransferase [K00990; EC 2.7.7.59]
AA314_02112: Nitrogen regulatory protein P-II [K04751]
AA314_01623: Functional role page for Anaerobic nitric oxide reductase transcription regulator NorR [K07712]
AA314_03998: Functional role page for Anaerobic nitric oxide reductase transcription regulator NorR [K07712]
AA314_00094: Glutamine synthetase type II [K01915; EC 6.3.1.2]
AA314_08032: glutamine synthetase family protein [K01915; EC 6.3.1.2]
AA314_09460: Glutamine synthetase type I [K01915; EC 6.3.1.2]
AA314_02482: Nitrogen regulation protein ntrY [K13598; EC 2.7.13.3]
AA314_02477: Response regulator of zinc sigma-54-dependent two-component system [K13599]
AA314_00095: Nitrogenase [K02584]
AA314_05768: Response regulator of zinc sigma-54-dependent two-component system [K02584]
AA314_00804: Sensor protein of zinc sigma-54-dependent two-component system [K07709; EC 2.7.13.3]
AA314_02355: Flagellar sensor histidine kinase FleS [K07709; EC 2.7.13.3]
AA314_03684: Flagellar sensor histidine kinase FleS [K07709; EC 2.7.13.3]
AA314_05962: Flagellar sensor histidine kinase FleS [K07709; EC 2.7.13.3]
AA314_06237: Chemotaxis regulator [K07709; EC 2.7.13.3]
AA314_06239: Flagellar sensor histidine kinase FleS [K07709; EC 2.7.13.3]
AA314_08695: Flagellar sensor histidine kinase FleS [K07709; EC 2.7.13.3]
AA314_00017: Response regulator of zinc sigma-54-dependent two-component system [K07713]
AA314_02505: Response regulator of zinc sigma-54-dependent two-component system [K07713]
AA314_05983: Sigma-54 dependent transcriptional regulator [K07713]
AA314_07341: Response regulator of zinc sigma-54-dependent two-component system [K07713]
AA314_08514: Response regulator of zinc sigma-54-dependent two-component system [K07713]
AA314_10039: Response regulator of zinc sigma-54-dependent two-component system [K07713]
AA314_02348: Response regulator of zinc sigma-54-dependent two-component system [K07714]
AA314_02420: Response regulator of zinc sigma-54-dependent two-component system [K07714]
AA314_03465: Response regulator of zinc sigma-54-dependent two-component system [K07714]
AA314_03683: Response regulator of zinc sigma-54-dependent two-component system [K07714]
AA314_05058: Response regulator of zinc sigma-54-dependent two-component system [K07714]
AA314_06236: Response regulator of zinc sigma-54-dependent two-component system [K07714]
AA314_06328: Hypothetical protein [K07714]
AA314_08280: Type IV fimbriae expression regulatory protein PilR [K07714]
AA314_01651: Short chain fatty acids transporter [K02106]
AA314_04552: 3-ketoacyl-CoA thiolase [K00626; EC 2.3.1.9]
AA314_05492: 3-ketoacyl-CoA thiolase [K00626; EC 2.3.1.9]
AA314_08149: C4-dicarboxylate transport protein [K11103]
AA314_08288: Two-component sensor PilS [K02668; EC 2.7.13.3]
AA314_08287: Type IV fimbriae expression regulatory protein PilR [K02667]
AA314_02155: RNA polymerase sigma-54 factor RpoN [K03092]
AA314_04902: Hypothetical protein [K02650]
AA314_07645: Type IV pilin PilA [K02650]
AA314_08283: Type IV pilin PilA [K02650]
AA314_04261: Response regulator of zinc sigma-54-dependent two-component system [K07715]
AA314_00112: Response regulator of zinc sigma-54-dependent two-component system [K19641]
AA314_03637: Chemotaxis protein methyltransferase CheR [K00575; EC 2.1.1.80]
AA314_04173: Chemotaxis protein methyltransferase CheR [K00575; EC 2.1.1.80]
AA314_06028: Chemotaxis protein methyltransferase CheR [K00575; EC 2.1.1.80]
AA314_07070: Chemotaxis protein methyltransferase CheR [K00575; EC 2.1.1.80]
AA314_07588: Chemotaxis protein methyltransferase CheR [K00575; EC 2.1.1.80]
AA314_07608: Chemotaxis protein methyltransferase CheR [K00575; EC 2.1.1.80]
AA314_08709: Chemotaxis protein methyltransferase CheR [K00575; EC 2.1.1.80]
AA314_09628: Chemotaxis protein methyltransferase CheR [K00575; EC 2.1.1.80]
AA314_09741: Chemotaxis protein methyltransferase CheR [K00575; EC 2.1.1.80]
AA314_09752: Chemotaxis protein methyltransferase CheR [K00575; EC 2.1.1.80]
AA314_09882: Chemotaxis protein methyltransferase CheR [K00575; EC 2.1.1.80]
AA314_01413: Chemotaxis protein methyltransferase CheR [K13924; EC 2.1.1.80, 3.1.1.61]
AA314_00890: Methyl-accepting chemotaxis protein I [K03406]
AA314_06805: Methyl-accepting chemotaxis protein I [K03406]
AA314_06922: Hypothetical protein [K03406]
AA314_07846: Methyl-accepting chemotaxis protein I [K03406]
AA314_09426: Methyl-accepting chemotaxis protein [K03406]
AA314_09629: Methyl-accepting chemotaxis protein I [K03406]
AA314_09631: Methyl-accepting chemotaxis protein I [K03406]
AA314_09634: Methyl-accepting chemotaxis protein I [K03406]
AA314_09744: type IV pilus biogenesis protein PilJ [K03406]
AA314_09754: Methyl-accepting chemotaxis protein I [K03406]
AA314_09755: Methyl-accepting chemotaxis protein I [K03406]
AA314_03631: chemotaxis coupling protein CheW [K03408]
AA314_04170: Positive regulator of CheA protein activity [K03408]
AA314_04171: Positive regulator of CheA protein activity [K03408]
AA314_07067: Positive regulator of CheA protein activity [K03408]
AA314_07071: Positive regulator of CheA protein activity [K03408]
AA314_07607: Hypothetical protein [K03408]
AA314_07609: Hypothetical protein [K03408]
AA314_09425: Positive regulator of CheA protein activity [K03408]
AA314_09630: Positive regulator of CheA protein activity [K03408]
AA314_09633: Positive regulator of CheA protein activity [K03408]
AA314_09740: Positive regulator of CheA protein activity [K03408]
AA314_09743: Positive regulator of CheA protein activity [K03408]
AA314_09753: Positive regulator of CheA protein activity [K03408]
AA314_02028: Signal transduction histidine kinase CheA [K03407; EC 2.7.13.3]
AA314_03635: Signal transduction histidine kinase CheA [K03407; EC 2.7.13.3]
AA314_04169: Signal transduction histidine kinase CheA [K03407; EC 2.7.13.3]
AA314_06030: Signal transduction histidine kinase CheA [K03407; EC 2.7.13.3]
AA314_07066: Signal transduction histidine kinase CheA [K03407; EC 2.7.13.3]
AA314_07605: Signal transduction histidine kinase CheA [K03407; EC 2.7.13.3]
AA314_08707: Signal transduction histidine kinase CheA [K03407; EC 2.7.13.3]
AA314_09423: Signal transduction histidine kinase CheA [K03407; EC 2.7.13.3]
AA314_09632: Signal transduction histidine kinase CheA [K03407; EC 2.7.13.3]
AA314_09745: Signal transduction histidine kinase CheA [K03407; EC 2.7.13.3]
AA314_09757: Signal transduction histidine kinase CheA [K03407; EC 2.7.13.3]
AA314_01351: Chemotaxis regulator [K03413]
AA314_04168: Chemotaxis regulator [K03413]
AA314_04188: Chemotaxis regulator [K03413]
AA314_08692: Chemotaxis regulator [K03413]
AA314_08711: Chemotaxis regulator [K03413]
AA314_08742: Chemotaxis regulator [K03413]
AA314_09424: Chemotaxis regulator [K03413]
AA314_03636: Chemotaxis response regulator protein-glutamate methylesterase CheB [K03412; EC 3.1.1.61, 3.5.1.44]
AA314_04174: Chemotaxis response regulator protein-glutamate methylesterase CheB [K03412; EC 3.1.1.61, 3.5.1.44]
AA314_06029: Chemotaxis response regulator protein-glutamate methylesterase CheB [K03412; EC 3.1.1.61, 3.5.1.44]
AA314_07604: Chemotaxis response regulator protein-glutamate methylesterase CheB [K03412; EC 3.1.1.61, 3.5.1.44]
AA314_08706: Chemotaxis response regulator protein-glutamate methylesterase CheB [K03412; EC 3.1.1.61, 3.5.1.44]
AA314_09627: Chemotaxis response regulator protein-glutamate methylesterase CheB [K03412; EC 3.1.1.61, 3.5.1.44]
AA314_09746: Chemotaxis response regulator protein-glutamate methylesterase CheB [K03412; EC 3.1.1.61, 3.5.1.44]
AA314_10017: Chemotaxis response regulator protein-glutamate methylesterase CheB [K03412; EC 3.1.1.61, 3.5.1.44]
AA314_07068: Serine phosphatase RsbU, regulator of sigma subunit [K02657]
AA314_02066: Phytochrome, two-component sensor histidine kinase [K11354; EC 2.7.13.3]
AA314_03007: Phytochrome, two-component sensor histidine kinase [K11354; EC 2.7.13.3]
AA314_02099: GGDEF domain protein [K02488; EC 2.7.7.65]
AA314_00915: Two-component response regulator [K11443]
AA314_03075: Response regulator [K11443]
AA314_02603: sensor histidine kinase [K14986; EC 2.7.13.3]
AA314_06166: sensor histidine kinase [K14986; EC 2.7.13.3]
AA314_01044: cAMP-binding protein [K10914]
AA314_03199: cAMP-binding protein [K10914]
AA314_03251: cAMP-binding protein [K10914]
AA314_03682: cAMP-binding protein [K10914]
AA314_05480: cAMP-binding protein [K10914]
AA314_06953: cAMP-binding protein [K10914]
AA314_07548: cAMP-binding protein [K10914]
AA314_04109: Glutaminase [K01425; EC 3.5.1.2]
AA314_09440: Sensor histidine kinase PrrB [K15011; EC 2.7.13.3]
AA314_09439: Dna binding response regulator PrrA [K15012]
AA314_03415: Cytochrome c oxidase subunit CcoN [K15862; EC 7.1.1.9]
AA314_03416: Cytochrome c oxidase, cbb3-type, CcoQ subunit [K00407]
AA314_03417: Cytochrome c oxidase subunit CcoP [K00406]
AA314_09674: Cytochrome d ubiquinol oxidase subunit I [K00425; EC 7.1.1.7]
AA314_09673: Cytochrome d ubiquinol oxidase subunit II [K00426; EC 7.1.1.7]
AA314_01641: RND efflux system, outer membrane lipoprotein, NodT family [K12340]
AA314_01789: Heavy metal RND efflux outer membrane protein, CzcC family [K12340]
AA314_04661: Heavy metal RND efflux outer membrane protein, CzcC family [K12340]
AA314_05747: Heavy metal RND efflux outer membrane protein, CzcC family [K12340]
AA314_05909: Heavy metal RND efflux outer membrane protein, CzcC family [K12340]
AA314_06142: Cobalt-zinc-cadmium resistance protein CzcA [K12340]
AA314_08941: Outer membrane protein [K12340]
AA314_02390: SAM-dependent methyltransferase [K19620]
AA314_08952: SAM-dependent methyltransferase [K19620]
AA314_01426: Histidine kinase [K19621; EC 2.7.13.3]
AA314_06288: Capsular polysaccharide biosynthesis/export periplasmic protein WcbA [K01991]
AA314_02285: UDP-N-acetylglucosamine 2-epimerase [K01791; EC 5.1.3.14]
AA314_08413: Hypothetical protein [K20976]
AA314_09363: Hypothetical protein [K20976]

This pathway is Two-component system - Archangium gephyra.
KEGG pathway age02020
Class: Environmental Information Processing > Signal transduction
